Gut microbiome atlas model msp_1401c: Ubiquinone and other terpenoid-quinone biosynthesis
Organism: unclassified Olsenella (metagenomic species pangenome msp_1401c)
5 reactions.
The model file names no subsystems; reactions are grouped by the subsystem or pathway that their identifiers have in BiGG, VMH, KEGG or MetaCyc, so a group may be only a fragment of its pathway.

- 2-Oxoglutarate + L-Tyrosine ⇌ L-Glutamate + p-hydroxyphenylpyruvate in the cytosol. L-Tyrosine:2-oxoglutarate aminotransferase (EC 2.6.1.1, 2.6.1.1, 2.6.1.9, 2.6.1.5, 2.6.1.57, 2.6.1.9), no gene assigned.
- S-Adenosyl-L-methionine + 2-Octaprenyl-6-methoxy-1,4-benzoquinone → S-Adenosyl-homocysteine + H+ + 2-Octaprenyl-3-methyl-6-methoxy-1,4-benzoquinone in the cytosol. rxn03397 (EC 2.1.1.-), no gene assigned.
- S-Adenosyl-L-methionine + Demethylphylloquinone → S-Adenosyl-homocysteine + H+ + Vitamin K1 in the cytosol. rxn04674 (EC 2.1.1.-), no gene assigned.
- S-Adenosyl-L-methionine + H+ + 2dmmq7 → S-Adenosyl-homocysteine + mql7 in the cytosol. s-adenosylmethione:2-demethylmenaquinol methyltransferase (EC 2.1.1.-), no gene assigned.
- 2-Succinyl-5-enolpyruvyl-6-hydroxy-3-cyclohexene-1-carboxylate → Pyruvate + SHCHC in the cytosol. 2-succinyl-6-hydroxy-2,4-cyclohexadiene-1-carboxylate synthase (EC 4.2.99.20), no gene assigned.